Organism: Defluviicoccus vanus. Proteins placed by automatic annotation (unreviewed entries).

Sub-pathway: L-glutamate from L-proline
Step 2 of 2: L-glutamate gamma-semialdehyde dehydrogenase (EC 1.2.1.88); proline dehydrogenase (EC 1.5.5.2). Genes: putA (HQ394_12715, A0A7H1N2V1)
  L-glutamate 5-semialdehyde + NAD(+) + H2O = L-glutamate + NADH + 2 H(+) [RHEA:30235]
  L-proline + a quinone = (S)-1-pyrroline-5-carboxylate + a quinol + H(+) [RHEA:23784]

Pathway: L-proline degradation into L-glutamate (amino-acid degradation) in Defluviicoccus vanus.
